# Cardiac muscle contraction - Caloenas nicobarica (Nicobar pigeon)
KEGG pathway cnic04260
Organism: Caloenas nicobarica (Nicobar pigeon) (Eukaryotes > Animals > Birds > other Neoaves)
The steps and any description are KEGG's general ones. This genome's genes are matched to them by orthology.
Only part of this genome's gene assignments is listed here.
Class: Organismal Systems > Circulatory system

[Interactions and regulation (reference wiring, genes placed by orthology)]
  The complex of TRDN + ASPH + RYR2 binds CASQ2.
  Calcium cation binds TNNC1.
  TNNC1 binds TNNT2.
  TNNT2 binds TPM1 group (TPM1, TPM2, TPM4, 136000205 [TPM3]).
  TPM1 group binds ACTC1/135988800 [ACTC1].
  ACTC1/135988800 [ACTC1] binds MYL2/MYL3.
  Calcium cation dissociates from TNNC1.
  TNNT2 binds TNNC1.
  ACTC1/135988800 [ACTC1] dissociates from MYL2/MYL3.

[Genes]
  135992026: ubiquinol-cytochrome c reductase iron-sulfur subunit [K00411; EC 7.1.1.8]
  135985640: ubiquinol-cytochrome c reductase cytochrome c1 subunit [K00413]
  135993117: ubiquinol-cytochrome c reductase core subunit 1 [K00414]
  135994197: ubiquinol-cytochrome c reductase core subunit 2 [K00415]
  136001957: ubiquinol-cytochrome c reductase subunit 6 [K00416]
  135993965: ubiquinol-cytochrome c reductase subunit 8 [K00418]
  135995214: ubiquinol-cytochrome c reductase subunit 9 [K00419]
  135999128: ubiquinol-cytochrome c reductase subunit 10 [K00420]
  ASPH (135984903): aspartate beta-hydroxylase [K00476; EC 1.14.11.16]
  FXYD2 (135998755): sodium/potassium-transporting ATPase subunit gamma (FXYD domain-containing ion transport regulator 2) [K01538]
  ATP1A1 (135984497): sodium/potassium-transporting ATPase subunit alpha [K01539; EC 7.2.2.13]
  136000174: sodium/potassium-transporting ATPase subunit alpha [K01539; EC 7.2.2.13]
  ATP1B1 (135990311): sodium/potassium-transporting ATPase subunit beta [K01540]
  ATP1B3 (135991477): sodium/potassium-transporting ATPase subunit beta [K01540]
  ATP1B4 (135993404): sodium/potassium-transporting ATPase subunit beta [K01540]
  135992177: cytochrome c oxidase subunit 4 [K02263]
  135992752: cytochrome c oxidase subunit 5a [K02264]
  135998526: cytochrome c oxidase subunit 5b [K02265]
  136000724: cytochrome c oxidase subunit 6b [K02267]
  135985490: cytochrome c oxidase subunit 6c [K02268]
  135993548: cytochrome c oxidase subunit 7b [K02271]
  136002287: cytochrome c oxidase subunit 7c [K02272]
  CACNA1C (135984542): voltage-dependent calcium channel L type alpha-1C [K04850]
  CACNA1D (135993182): voltage-dependent calcium channel L type alpha-1D [K04851]
  CACNA1F (135999736): voltage-dependent calcium channel L type alpha-1F [K04853]
  CACNA1S (135997229): voltage-dependent calcium channel L type alpha-1S [K04857]
  CACNA2D1 (135991001): voltage-dependent calcium channel alpha-2/delta-1 [K04858]
  CACNA2D2 (135992934): voltage-dependent calcium channel alpha-2/delta-2 [K04859]
  CACNA2D3 (135993007): voltage-dependent calcium channel alpha-2/delta-3 [K04860]
  CACNA2D4 (135987523): voltage-dependent calcium channel alpha-2/delta-4 [K04861]
  CACNB1 (135998205): voltage-dependent calcium channel beta-1 [K04862]
  CACNG1 (135996150): voltage-dependent calcium channel gamma-1 [K04866]
  CACNG2 (136000881): voltage-dependent calcium channel gamma-2 [K04867]
  CACNG3 (135994371): voltage-dependent calcium channel gamma-3 [K04868]
  CACNG4 (135996213): voltage-dependent calcium channel gamma-4 [K04869]
  CACNG5 (135996234): voltage-dependent calcium channel gamma-5 [K04870]
  CACNG7 (136002886): voltage-dependent calcium channel gamma-7 [K04872]
  136002885: voltage-dependent calcium channel gamma-8 [K04873]
  RYR2 (135986944): ryanodine receptor 2 [K04962]
  SLC9A1 (135997779): solute carrier family 9 (sodium/hydrogen exchanger), member 1 [K05742]
  SLC8A1 (135986565): solute carrier family 8 (sodium/calcium exchanger) [K05849]
  SLC8A3 (135989922): solute carrier family 8 (sodium/calcium exchanger) [K05849]
  ATP2A2 (135995422): P-type Ca2+ transporter type 2A [K05853; EC 7.2.2.10]
  ATP2A3 (135995579): P-type Ca2+ transporter type 2A [K05853; EC 7.2.2.10]
  ATP2A1 (136001205): P-type Ca2+ transporter type 2A [K05853; EC 7.2.2.10]
  TNNC1 (135992955): troponin C, slow skeletal and cardiac muscles [K05865]
  136000205: tropomyosin 3 [K09290]
  MYL2 (135995251): myosin regulatory light chain 2 [K10351]
  TPM1 (135992481): tropomyosin 1 [K10373]
  TPM2 (136001927): tropomyosin 2 [K10374]
  TPM4 (135999213): tropomyosin 4 [K10375]
  SLC9A6 (135993456): solute carrier family 9 (sodium/hydrogen exchanger), member 6/7 [K12041]
  SLC9A7 (135998823): solute carrier family 9 (sodium/hydrogen exchanger), member 6/7 [K12041]
  TNNT2 (135997083): troponin T, cardiac muscle [K12045]
  135988800: actin, alpha cardiac muscle [K12314]
  ACTC1 (135988812): actin, alpha cardiac muscle [K12314]
  MYL3 (135985080): myosin light chain 3 [K12749]
  CASQ2 (135989463): calsequestrin 2 [K23445]
  TRDN (135987814): triadin [K23449]
